Adenosylcobalamin biosynthesis in Streptomyces thermolilacinus SPC6

Class: Cofactor biosynthesis. Proteins placed by automatic annotation (unreviewed entries).

Sub-pathway: cob(II)yrinate a,c-diamide from precorrin-2 (aerobic route)
Step 9 of 10: hydrogenobyrinic acid a,c-diamide synthase (glutamine-hydrolyzing) (EC 6.3.5.9). Genes: cobB (J116_022370, A0A1D3DWT2)
  hydrogenobyrinate + 2 L-glutamine + 2 ATP + 2 H2O = hydrogenobyrinate a,c-diamide + 2 L-glutamate + 2 ADP + 2 phosphate + 2 H(+) [RHEA:12544]

Sub-pathway: cob(II)yrinate a,c-diamide from sirohydrochlorin (anaerobic route)
Step 6 of 10: cobalt-precorrin-5B (C(1))-methyltransferase (EC 2.1.1.195). Genes: cbiD (J116_014580, A0A1D3DT70)
  Co-precorrin-5B + S-adenosyl-L-methionine = Co-precorrin-6A + S-adenosyl-L-homocysteine [RHEA:26285]

Sub-pathway: adenosylcobalamin from cob(II)yrinate a,c-diamide
Step 2 of 7: corrinoid adenosyltransferase (EC 2.5.1.17). Genes: J116_007730 (A0A1D3DPW9)
  2 cob(II)yrinate a,c diamide + reduced [electron-transfer flavoprotein] + 2 ATP = 2 adenosylcob(III)yrinate a,c-diamide + 2 triphosphate + oxidized [electron-transfer flavoprotein] + 3 H(+) [RHEA:11528]
  2 cob(II)alamin + reduced [electron-transfer flavoprotein] + 2 ATP = 2 adenosylcob(III)alamin + 2 triphosphate + oxidized [electron-transfer flavoprotein] + 3 H(+) [RHEA:28671]
Step 5 of 7: adenosylcobinamide-phosphate guanylyltransferase (EC 2.7.7.62); adenosylcobinamide kinase (EC 2.7.1.156). Genes: J116_021000 (A0A1D3DW49)
  adenosylcob(III)inamide phosphate + GTP + H(+) = adenosylcob(III)inamide-GDP + diphosphate [RHEA:22712]
  adenosylcob(III)inamide + GTP = adenosylcob(III)inamide phosphate + GDP + H(+) [RHEA:15765]
  adenosylcob(III)inamide + ATP = adenosylcob(III)inamide phosphate + ADP + H(+) [RHEA:15769]
Step 7 of 7: adenosylcobinamide-GDP ribazoletransferase (EC 2.7.8.26). Genes: cobS (J116_020985, A0A1D3E112)
  alpha-ribazole 5'-phosphate + adenosylcob(III)inamide-GDP = adenosylcob(III)alamin 5'-phosphate + GMP + H(+) [RHEA:23560]
  alpha-ribazole + adenosylcob(III)inamide-GDP = adenosylcob(III)alamin + GMP + H(+) [RHEA:16049]

Not placed at a step:
Other members. Genes: J116_013465 (A0A1D3DSN5), J116_014585 (A0A1D3DT71), cobH (J116_014595, A0A1D3DT93), cobD (J116_022390, A0A1D3DWT6), J116_023810 (A0A1D3DXH2), cbiM (J116_026930, A0A1D3DYZ4), cbiN (J116_026925, A0A1D3DZ21), J116_013470 (A0A1D3E0E5), J116_014590 (A0A1D3E0H9), cobQ (J116_022385, A0A1D3E156)
